Organism: Zalophus californianus. Proteins placed by automatic annotation (unreviewed entries).

Sub-pathway: hypotaurine from L-cysteine
Step 1 of 2: cysteine dioxygenase (EC 1.13.11.20). Genes: CDO1 (A0A6J2E0U9)
  L-cysteine + O2 = 3-sulfino-L-alanine + H(+) [RHEA:20441]

Pathway: taurine biosynthesis (organosulfur biosynthesis) in Zalophus californianus.
